A KEGG organism pathway
Organism: Vigna angularis (adzuki bean) (Eukaryotes > Plants > Eudicots > Pea family)
Genes are placed on KEGG's reference pathway by orthology. The organism may not use every step.

Reaction sequence 1:
1. beta-D-Glucose 6-phosphate => D-Glucono-1,5-lactone 6-phosphate. beta-D-Glucose 6-phosphate + NADP+ <=> D-Glucono-1,5-lactone 6-phosphate + NADPH + H+ (R02736, EC 1.1.1.363, 1.1.1.49). Catalysed by glucose-6-phosphate 1-dehydrogenase: 108320417, 108329364, 108329365, 108329566, 108345837. Alternatively: beta-D-Glucose 6-phosphate + NAD+ <=> D-Glucono-1,5-lactone 6-phosphate + NADH + H+ (R10907, EC 1.1.1.363). Catalysed by glucose-6-phosphate 1-dehydrogenase: 108320417, 108329364, 108329365, 108329566, 108345837.
2. D-Glucono-1,5-lactone 6-phosphate => 6-Phospho-D-gluconate. D-Glucono-1,5-lactone 6-phosphate + H2O <=> 6-Phospho-D-gluconate (R02035, EC 3.1.1.31). Catalysed by 6-phosphogluconolactonase: 108330005, 108330783, 108331420, 108335735.
3. 6-Phospho-D-gluconate => D-Ribulose 5-phosphate. 6-Phospho-D-gluconate + NADP+ <=> D-Ribulose 5-phosphate + CO2 + NADPH + H+ (R01528, EC 1.1.1.44). Catalysed by 6-phosphogluconate dehydrogenase: 108329276, 108344677, 108347492. Alternatively: 6-Phospho-D-gluconate + NAD+ <=> D-Ribulose 5-phosphate + CO2 + NADH + H+ (R10221, EC 1.1.1.343). Catalysed by 6-phosphogluconate dehydrogenase: 108329276, 108344677, 108347492.
4. D-Ribulose 5-phosphate <=> D-Xylulose 5-phosphate (R01529, EC 5.1.3.1). Catalysed by ribulose-phosphate 3-epimerase: 108326983, 108344923.
5. From the product of step 3: D-Ribulose 5-phosphate <=> D-Ribose 5-phosphate. D-Ribose 5-phosphate <=> D-Ribulose 5-phosphate (R01056, EC 5.3.1.6). Catalysed by ribose 5-phosphate isomerase A: 108322047, 108333750, 108342088, 108343702.
6. D-Ribose 5-phosphate + D-Xylulose 5-phosphate <=> Sedoheptulose 7-phosphate + D-Glyceraldehyde 3-phosphate. Sedoheptulose 7-phosphate + D-Glyceraldehyde 3-phosphate <=> D-Ribose 5-phosphate + D-Xylulose 5-phosphate (R01641, EC 2.2.1.1). Catalysed by transketolase: 108326142, 108335830.
7. Sedoheptulose 7-phosphate + D-Glyceraldehyde 3-phosphate <=> D-Erythrose 4-phosphate + D-Fructose 6-phosphate (R08575, EC 2.2.1.2). Catalysed by transaldolase: 108321706, 108329154, 108334399.
8. D-Erythrose 4-phosphate + D-Xylulose 5-phosphate <=> D-Fructose 6-phosphate + D-Glyceraldehyde 3-phosphate. D-Fructose 6-phosphate + D-Glyceraldehyde 3-phosphate <=> D-Erythrose 4-phosphate + D-Xylulose 5-phosphate (R01067, EC 2.2.1.1). Catalysed by transketolase: 108326142, 108335830.
9. D-Fructose 6-phosphate <=> alpha-D-Glucose 6-phosphate. alpha-D-Glucose 6-phosphate <=> D-Fructose 6-phosphate (R13199, EC 5.3.1.9). Catalysed by glucose-6-phosphate isomerase: 108320285, 108331544, 108336279, 108343450.
10. alpha-D-Glucose 6-phosphate <=> beta-D-Glucose 6-phosphate (R02739, EC 5.3.1.9). Catalysed by glucose-6-phosphate isomerase: 108320285, 108331544, 108336279, 108343450.

Further reactions:
- D-Fructose 6-phosphate => D-Fructose 1,6-bisphosphate. ATP + D-Fructose 6-phosphate <=> ADP + D-Fructose 1,6-bisphosphate (R00756, EC 2.7.1.11). Catalysed by 6-phosphofructokinase 1: 108328697, 108331776, 108333453, 108338982, 108343555, 108345953, 108347733.
- D-Fructose 1,6-bisphosphate <=> D-Glyceraldehyde 3-phosphate. D-Fructose 1,6-bisphosphate <=> Glycerone phosphate + D-Glyceraldehyde 3-phosphate (R01068, EC 4.1.2.13). Catalysed by fructose-bisphosphate aldolase, class I: 108325605, 108326500, 108329476, 108332167, 108336384, 108338249, 108340486.
- D-Ribose 5-phosphate <=> 5-Phospho-alpha-D-ribose 1-diphosphate. ATP + D-Ribose 5-phosphate <=> AMP + 5-Phospho-alpha-D-ribose 1-diphosphate (R01049, EC 2.7.6.1). Catalysed by ribose-phosphate pyrophosphokinase: 108330284, 108347425.
- D-Glyceraldehyde 3-phosphate => 3-Phospho-D-glycerate. D-Glyceraldehyde 3-phosphate + NADP+ + H2O <=> 3-Phospho-D-glycerate + NADPH + H+ (R01058, EC 1.2.1.9). Catalysed by glyceraldehyde-3-phosphate dehydrogenase (NADP+): 108321255, 108337515.
- D-Fructose 6-phosphate <=> D-Fructose 1,6-bisphosphate. Diphosphate + D-Fructose 6-phosphate <=> Orthophosphate + D-Fructose 1,6-bisphosphate (R00764, EC 2.7.1.90). Catalysed by diphosphate-dependent phosphofructokinase: 108321367, 108335964, 108341758.
- D-Fructose 1,6-bisphosphate => D-Fructose 6-phosphate. D-Fructose 1,6-bisphosphate + H2O <=> D-Fructose 6-phosphate + Orthophosphate (R00762, EC 3.1.3.11). Catalysed by fructose-1,6-bisphosphatase I: 108325041, 108327714, 108333959, 108341832, 108346158.
- alpha-D-Glucose 6-phosphate <=> beta-D-Fructose 6-phosphate (R02740, EC 5.3.1.9). Catalysed by glucose-6-phosphate isomerase: 108320285, 108331544, 108336279, 108343450.
- D-Gluconic acid => 6-Phospho-D-gluconate. ATP + D-Gluconic acid <=> ADP + 6-Phospho-D-gluconate (R01737, EC 2.7.1.12). Catalysed by gluconokinase: 108321416.
- D-Ribose <=> D-Ribose 5-phosphate. ATP + D-Ribose <=> ADP + D-Ribose 5-phosphate (R01051, EC 2.7.1.15). Catalysed by ribokinase: 108333990.
- alpha-D-Ribose 1-phosphate <=> D-Ribose 5-phosphate (R01057, EC 5.4.2.2). Catalysed by phosphoglucomutase: 108323161, 108325822.
- Deoxyribose <=> 2-Deoxy-D-ribose 5-phosphate. 2-Deoxy-D-ribose 5-phosphate + ADP <=> Deoxyribose + ATP (R02750, EC 2.7.1.15). Catalysed by ribokinase: 108333990.

Name of this pathway: Pentose phosphate pathway - Vigna angularis (adzuki bean)
KEGG pathway var00030
Class: Metabolism > Carbohydrate metabolism

Modules complete in this genome:
- Pentose phosphate pathway (Pentose phosphate cycle) (M00004)
- PRPP biosynthesis, ribose-5P => PRPP (M00005)
- Pentose phosphate pathway, oxidative phase, glucose-6P => ribulose-5P (M00006)
- Pentose phosphate pathway, non-oxidative phase, fructose-6P => ribose-5P (M00007)
